KBase model GCF_000970085.1: Lipopolysaccharide biosynthesis
Organism: Methanosarcina siciliae T4/M
18 reactions.
The model file names no subsystems; reactions are grouped by the subsystem or pathway that their identifiers have in BiGG, VMH, KEGG or MetaCyc, so a group may be only a fragment of its pathway.

1. D-glycero-beta-D-manno-heptose-7-phosphate aldose-ketose-isomerase (rxn03917_c0), EC 5.3.1.28
   Sedoheptulose7-phosphate => D-Glycero-D-manno-heptose7-phosphate  (cytosol)
   KEGG R09768

2. ATP:D-glycero-beta-D-manno-heptose 7-phosphate 1-phosphotransferase (rxn03918_c0), EC 2.7.1.167
   ATP + D-Glycero-D-manno-heptose7-phosphate => ADP + H+ + D-Glycero-D-manno-heptose1-7-bisphosphate  (cytosol)
   KEGG R05646

3. D-glycero-beta-D-manno-heptose 1,7-bisphosphate 7-phosphohydrolase (rxn03919_c0), EC 3.1.3.82
   H2O + D-Glycero-D-manno-heptose1-7-bisphosphate => Phosphate + D-Glycero-D-manno-heptose1-phosphate  (cytosol)
   KEGG R05647

4. ATP:D-glycero-beta-D-manno-heptose 1-phosphate adenylyltransferase (rxn03916_c0), EC 2.7.7.70
   ATP + D-Glycero-D-manno-heptose1-phosphate => PPi + ADP-D-glycero-D-manno-heptose  (cytosol)
   KEGG R05644

5. ADP-D-glycero-D-manno-heptose 6-epimerase (rxn03511_c0), EC 5.1.3.20
   ADP-D-glycero-D-manno-heptose => ADP-L-glycero-D-manno-heptose  (cytosol)
   KEGG R05176

6. (R)-3-Hydroxytetradecanoly-[acyl-carrier-protein]:UDP-N-acetyl-glucosamine 3-O-(3-hydroxytetradecanoyl)transferase (rxn06729_c0), EC 2.3.1.129
   UDP-N-acetylglucosamine + H+ + HMA => UDP-3-O-(beta-hydroxymyristoyl)-N-acetylglucosamine + ACP  (cytosol)
   KEGG R04567

7. UDP-3-O-[(3R)-3-hydroxymyristoyl]-N-acetylglucosamine amidohydrolase (rxn03146_c0), EC 3.5.1.108
   H2O + UDP-3-O-(beta-hydroxymyristoyl)-N-acetylglucosamine => Acetate + UDP-3-O-(beta-hydroxymyristoyl)-D-glucosamine  (cytosol)
   KEGG R04587

8. (3R)-3-hydroxymyristoyl-[acyl-carrier protein]:UDP-3-O-[(3R)-3-hydroxymyristoyl]-alpha-D-glucosamine N-acetyltransferase (rxn06723_c0), EC 2.3.1.191
   UDP-3-O-(beta-hydroxymyristoyl)-D-glucosamine + HMA => UDP-2,3-bis(3-hydroxytetradecanoyl)glucosamine + ACP  (cytosol)
   KEGG R04550

9. UDP-2,3-bis[(3R)-3-hydroxymyristoyl]-alpha-D-glucosamine 2,3-bis[(3R)-3-hydroxymyristoyl]-beta-D-glucosaminyl 1-phosphate phosphohydrolase (rxn03130_c0), EC 3.6.1.54
   H2O + UDP-2,3-bis(3-hydroxytetradecanoyl)glucosamine => 2 H+ + UMP + Lipid X  (cytosol)
   KEGG R04549

10. UDP-2,3-bis(3-hydroxytetradecanoyl)glucosamine:2,3-bis-(3-hydroxytetradecanoyl)-alpha-D-glucosaminyl-1-phosphate 2,3-bis(3-hydroxytetradecanoyl)-glucosaminyltransferase (rxn03159_c0), EC 2.4.1.182
   UDP-2,3-bis(3-hydroxytetradecanoyl)glucosamine + Lipid X => UDP + Lipid A disaccharide  (cytosol)
   KEGG R04606

11. ATP:2,3,2',3'-tetrakis(3-hydroxytetradecanoyl)-D-glucosaminyl-beta-D-1,6-glucosaminyl-alpha-phosphate 4-O'-phosphotransferase (rxn03181_c0), EC 2.7.1.130
   ATP + Lipid A disaccharide => ADP + H+ + Lipid IV(A)  (cytosol)
   KEGG R04657

12. CMP-3-deoxy-D-manno-oct-2-ulosonate:lipid IVA 3-deoxy-D-manno-oct-2-ulosonate transferase (rxn03182_c0), EC 2.4.99.12
   CMP-KDO + Lipid IV(A) => CMP + H+ + KDO-lipid IV(A)  (cytosol)
   KEGG R04658

13. CMP-3-deoxy-D-manno-oct-2-ulosonate:(KDO)-lipid IVA 3-deoxy-D-manno-oct-2-ulosonate transferase (rxn03439_c0), EC 2.4.99.13
   CMP-KDO + KDO-lipid IV(A) => CMP + H+ + kdo2-lipid iva  (cytosol)
   KEGG R06285

14. Endotoxin Synthesis (lauroyl transferase) (rxn06865_c0), EC 2.3.1.-, 2.3.1.241
   kdo2-lipid iva + Dodecanoyl-ACP => Lauroyl-KDO2-lipid IV(A) + ACP  (cytosol)
   KEGG R05146

15. Endotoxin Synthesis (myristoyl transferase) (rxn06848_c0), EC 2.3.1.-
   Lauroyl-KDO2-lipid IV(A) + Myristoyl-ACP => kdo2-lipid a + ACP  (cytosol)
   KEGG R05075

16. phosphoenolpyruvate:D-arabinose-5-phosphate C-(1-carboxyvinyl)transferase (phosphate-hydrolysing, 2-carboxy-2-oxoethyl-forming) (rxn02331_c0), EC 2.5.1.55, 4.1.2.16
   H2O + Phosphoenolpyruvate + D-Arabinose5-phosphate => Phosphate + 3-Deoxy-D-manno-octulosonate8-phosphate  (cytosol)
   KEGG R03254

17. 3-Deoxy-D-manno-octulosonate-8-phosphate 8-phosphohydrolase (rxn02404_c0), EC 3.1.3.45
   H2O + 3-Deoxy-D-manno-octulosonate8-phosphate => Phosphate + KDO  (cytosol)
   KEGG R03350

18. CTP:3-deoxy-D-manno-octulosonate cytidylyltransferase (rxn02405_c0), EC 2.7.7.38
   CTP + KDO => PPi + H+ + CMP-KDO  (cytosol)
   KEGG R03351